One subsystem of Chlorella Ohadii GEM (fayazsoleymani/c_ohadii_GEM), a genome-scale metabolic model of Chlorella ohadii: 3 reactions and 3 genes.
The model file names no subsystems; reactions are grouped by the subsystem or pathway that their identifiers have in BiGG, VMH, KEGG or MetaCyc, so a group may be only a fragment of its pathway.

reaction | equation | compartment | EC | gene rule | PMID
alanylglutamate dipeptidase | L-alanyl-L-glutamate [cytoplasm] + H2O [cytoplasm] + 1.47662e-05 prot_KAI7840714.1 [0] -> L-alanine [cytoplasm] + L-glutamate [cytoplasm] | several | 3.4.13.18 | KAI7839648.1 | -
reticuline oxidase;(S)-reticuline oxidase | oxygen [cytoplasm] + (S)-reticuline [cytoplasm] + 1.51537e-05 prot_KAI7838946.1 [0] -> hydrogen peroxide [cytoplasm] + (S)-scoulerine [cytoplasm] + H+ [cytoplasm] | several | 1.21.3.3 | KAI7835327.1 | -
1-hydroxylycopene beta-cyclase | rhodopin [cytoplasm] + 0.000233525 prot_KAI7837968.1 [0] -> 1'-hydroxy-gamma-carotene [cytoplasm] | several | 5.5.1.19 | KAI7837968.1 | -

Subsystem: UDP-N-acetyl-D-glucosamine biosynthesis II